Organism: Caballeronia telluris. Proteins placed by automatic annotation (unreviewed entries).

Sub-pathway: isopentenyl diphosphate from 1-deoxy-D-xylulose 5-phosphate
Step 1 of 6: 1-deoxy-D-xylulose-5-phosphate reductoisomerase (EC 1.1.1.267). Genes: dxr (AWB66_02331, A0A158HHQ0)
  2-C-methyl-D-erythritol 4-phosphate + NADP(+) = 1-deoxy-D-xylulose 5-phosphate + NADPH + H(+) [RHEA:13717]
Step 2 of 6: 2-C-methyl-D-erythritol 4-phosphate cytidylyltransferase (EC 2.7.7.60). Genes: ispD (AWB66_02191, A0A158HDP2)
  2-C-methyl-D-erythritol 4-phosphate + CTP + H(+) = 4-CDP-2-C-methyl-D-erythritol + diphosphate [RHEA:13429]
Step 3 of 6: 4-(cytidine 5'-diphospho)-2-C-methyl-D-erythritol kinase (EC 2.7.1.148). Genes: ispE (AWB66_01161, A0A158FPT3)
  4-CDP-2-C-methyl-D-erythritol + ATP = 4-CDP-2-C-methyl-D-erythritol 2-phosphate + ADP + H(+) [RHEA:18437]
Step 4 of 6: 2-C-methyl-D-erythritol 2,4-cyclodiphosphate synthase (EC 4.6.1.12). Genes: ispF (AWB66_02190, A0A158HCP5)
  4-CDP-2-C-methyl-D-erythritol 2-phosphate = 2-C-methyl-D-erythritol 2,4-cyclic diphosphate + CMP [RHEA:23864]
Step 5 of 6: (E)-4-hydroxy-3-methylbut-2-enyl-diphosphate synthase (flavodoxin) (EC 1.17.7.3). Genes: ispG (AWB66_03124, A0A158IJG3)
  (2E)-4-hydroxy-3-methylbut-2-enyl diphosphate + oxidized [flavodoxin] + H2O + 2 H(+) = 2-C-methyl-D-erythritol 2,4-cyclic diphosphate + reduced [flavodoxin] [RHEA:43604]
Step 6 of 6: 4-hydroxy-3-methylbut-2-enyl diphosphate reductase (EC 1.17.7.4). Genes: ispH (AWB66_02762, A0A158HYZ2)
  isopentenyl diphosphate + 2 oxidized [2Fe-2S]-[ferredoxin] + H2O = (2E)-4-hydroxy-3-methylbut-2-enyl diphosphate + 2 reduced [2Fe-2S]-[ferredoxin] + 2 H(+) [RHEA:24488]
  dimethylallyl diphosphate + 2 oxidized [2Fe-2S]-[ferredoxin] + H2O = (2E)-4-hydroxy-3-methylbut-2-enyl diphosphate + 2 reduced [2Fe-2S]-[ferredoxin] + 2 H(+) [RHEA:24825]
Step 6 of 6: 4-hydroxy-3-methylbut-2-enyl diphosphate reductase (EC 1.17.7.4). Genes: ispH (AWB66_00033, A0A158ENG1)
  dimethylallyl diphosphate + 2 oxidized [2Fe-2S]-[ferredoxin] + H2O = (2E)-4-hydroxy-3-methylbut-2-enyl diphosphate + 2 reduced [2Fe-2S]-[ferredoxin] + 2 H(+) [RHEA:24825]
  isopentenyl diphosphate + 2 oxidized [2Fe-2S]-[ferredoxin] + H2O = (2E)-4-hydroxy-3-methylbut-2-enyl diphosphate + 2 reduced [2Fe-2S]-[ferredoxin] + 2 H(+) [RHEA:24488]

Pathway: isopentenyl diphosphate biosynthesis via DXP pathway (isoprenoid biosynthesis) in Caballeronia telluris.
